# Fatty acid degradation - Phyllobacterium meliloti
KEGG pathway pmel00071
Organism: Phyllobacterium meliloti (Prokaryotes > Bacteria > Alphaproteobacteria > Phyllobacterium)
The steps and any description are KEGG's general ones. This genome's genes are matched to them by orthology.
Only part of this genome's gene assignments is listed here.
Class: Metabolism > Lipid metabolism

## Reactions
Palmitoyl-CoA => trans-Hexadec-2-enoyl-CoA. Palmitoyl-CoA + FAD <=> trans-Hexadec-2-enoyl-CoA + FADH2 (R01279, EC 1.3.8.7). Catalysed by acyl-CoA dehydrogenase: LLE53_006935, LLE53_023805.
trans-Hexadec-2-enoyl-CoA <=> (S)-3-Hydroxyhexadecanoyl-CoA. (S)-3-Hydroxyhexadecanoyl-CoA <=> trans-Hexadec-2-enoyl-CoA + H2O (R04738, EC 4.2.1.17). Catalysed by enoyl-CoA hydratase: LLE53_023780.
Tetradecanoyl-CoA => trans-Tetradec-2-enoyl-CoA. Tetradecanoyl-CoA + FAD <=> trans-Tetradec-2-enoyl-CoA + FADH2 (R03990, EC 1.3.8.7). Catalysed by acyl-CoA dehydrogenase: LLE53_006935, LLE53_023805.
trans-Tetradec-2-enoyl-CoA <=> (S)-3-Hydroxytetradecanoyl-CoA. (S)-3-Hydroxytetradecanoyl-CoA <=> trans-Tetradec-2-enoyl-CoA + H2O (R04740, EC 4.2.1.17). Catalysed by enoyl-CoA hydratase: LLE53_023780.
Lauroyl-CoA => 2-trans-Dodecenoyl-CoA. Lauroyl-CoA + FAD <=> 2-trans-Dodecenoyl-CoA + FADH2 (R03857, EC 1.3.8.7). Catalysed by acyl-CoA dehydrogenase: LLE53_006935, LLE53_023805.
2-trans-Dodecenoyl-CoA <=> (S)-3-Hydroxydodecanoyl-CoA. (S)-3-Hydroxydodecanoyl-CoA <=> 2-trans-Dodecenoyl-CoA + H2O (R04170, EC 4.2.1.17). Catalysed by enoyl-CoA hydratase: LLE53_023780.
Decanoyl-CoA => trans-Dec-2-enoyl-CoA. Decanoyl-CoA + FAD <=> trans-Dec-2-enoyl-CoA + FADH2 (R04754, EC 1.3.8.7). Catalysed by acyl-CoA dehydrogenase: LLE53_006935, LLE53_023805.
trans-Dec-2-enoyl-CoA <=> (S)-Hydroxydecanoyl-CoA. (S)-Hydroxydecanoyl-CoA <=> trans-Dec-2-enoyl-CoA + H2O (R04744, EC 4.2.1.17). Catalysed by enoyl-CoA hydratase: LLE53_023780.
Octanoyl-CoA => trans-Oct-2-enoyl-CoA. Octanoyl-CoA + FAD <=> trans-Oct-2-enoyl-CoA + FADH2 (R03777, EC 1.3.8.7). Catalysed by acyl-CoA dehydrogenase: LLE53_006935, LLE53_023805.
trans-Oct-2-enoyl-CoA <=> (S)-3-Hydroxyoctanoyl-CoA. (S)-3-Hydroxyoctanoyl-CoA <=> trans-Oct-2-enoyl-CoA + H2O (R04746, EC 4.2.1.17). Catalysed by enoyl-CoA hydratase: LLE53_023780.
Hexanoyl-CoA => trans-Hex-2-enoyl-CoA. Hexanoyl-CoA + FAD <=> trans-Hex-2-enoyl-CoA + FADH2 (R04751, EC 1.3.8.7). Catalysed by acyl-CoA dehydrogenase: LLE53_006935, LLE53_023805.
trans-Hex-2-enoyl-CoA <=> (S)-Hydroxyhexanoyl-CoA. (S)-Hydroxyhexanoyl-CoA <=> trans-Hex-2-enoyl-CoA + H2O (R04749, EC 4.2.1.17). Catalysed by enoyl-CoA hydratase: LLE53_023780.
Butanoyl-CoA => Crotonoyl-CoA. Butanoyl-CoA + FAD <=> FADH2 + Crotonoyl-CoA (R01175, EC 1.3.8.7). Catalysed by acyl-CoA dehydrogenase: LLE53_006935, LLE53_023805.
Crotonoyl-CoA <=> (S)-3-Hydroxybutanoyl-CoA. (S)-3-Hydroxybutanoyl-CoA <=> Crotonoyl-CoA + H2O (R03026, EC 4.2.1.17). Catalysed by enoyl-CoA hydratase: LLE53_023780.
Hexadecanoic acid <=> Palmitoyl-CoA. ATP + Hexadecanoic acid + CoA <=> AMP + Palmitoyl-CoA + Diphosphate (R01280, EC 6.2.1.3). Catalysed by long-chain-fatty-acid---CoA ligase: LLE53_014410.
Primary alcohol <=> Aldehyde. Primary alcohol + NAD+ <=> Aldehyde + NADH + H+ (R00623, EC 1.1.1.1). Catalysed by S-(hydroxymethyl)glutathione dehydrogenase / alcohol dehydrogenase: LLE53_013280.

## Modules complete in this genome
beta-Oxidation, acyl-CoA synthesis (M00086)
